Clusters of the STRING functional association network
Organism: Phaseolus vulgaris
Each line gives the genes, then the name.

sec61, V7AEB0_PHAVU, V7AET6_PHAVU, V7AFS7_PHAVU, V7AH75_PHAVU, V7AID0_PHAVU, V7AKD3_PHAVU, V7AM96_PHAVU, V7ARM2_PHAVU, V7ATM9_PHAVU, V7AUE4_PHAVU, V7AXN3_PHAVU, V7AY71_PHAVU, V7AYN0_PHAVU, V7B1B7_PHAVU, V7B624_PHAVU, V7BB77_PHAVU, V7BBE8_PHAVU, V7BFT5_PHAVU, V7BJX8_PHAVU, V7BL47_PHAVU, V7BRE4_PHAVU, V7BU33_PHAVU, V7BW28_PHAVU, V7BWZ0_PHAVU, V7BYK5_PHAVU, V7C2Y8_PHAVU, V7C3U1_PHAVU, V7C4V4_PHAVU, V7C696_PHAVU, V7C909_PHAVU, V7CKJ3_PHAVU, V7CLM9_PHAVU, V7CMX9_PHAVU, V7CW19_PHAVU, V7CWI7_PHAVU, V7CWK7_PHAVU, V7CXZ3_PHAVU, V7D1X5_PHAVU -> Mixed, incl. Oligosaccharyltransferase complex, and Post-translational protein targeting to endoplasmic reticulum membrane
V7ARF4_PHAVU, V7B8I7_PHAVU, V7BCN7_PHAVU, V7BL84_PHAVU, V7CZA8_PHAVU -> Transcription factor DIVARICATA-like, and TPR repeat-containing thioredoxin TTL1-4
sec61, V7AEB0_PHAVU, V7AH75_PHAVU, V7AID0_PHAVU, V7AKD3_PHAVU, V7AM96_PHAVU, V7ARM2_PHAVU, V7AUE4_PHAVU, V7AXN3_PHAVU, V7AY71_PHAVU, V7AYN0_PHAVU, V7B624_PHAVU, V7BB77_PHAVU, V7BBE8_PHAVU, V7BFT5_PHAVU, V7BJX8_PHAVU, V7BL47_PHAVU, V7BU33_PHAVU, V7BW28_PHAVU, V7BWZ0_PHAVU, V7BYK5_PHAVU, V7C2Y8_PHAVU, V7C3U1_PHAVU, V7C4V4_PHAVU, V7C696_PHAVU, V7C909_PHAVU, V7CKJ3_PHAVU, V7CLM9_PHAVU, V7CMX9_PHAVU, V7CW19_PHAVU, V7CWI7_PHAVU, V7CWK7_PHAVU -> Mixed, incl. Oligosaccharyltransferase complex, and Post-translational protein targeting to membrane, translocation
V7AJL3_PHAVU, V7ASK8_PHAVU, V7AT39_PHAVU, V7AUC1_PHAVU, V7AWI3_PHAVU, V7B2E7_PHAVU, V7B6N3_PHAVU, V7B8X0_PHAVU, V7BA66_PHAVU, V7BKD1_PHAVU, V7BLI5_PHAVU, V7BVU6_PHAVU, V7C5I7_PHAVU, V7C933_PHAVU, V7C9Q8_PHAVU, V7CDE7_PHAVU -> Alkylbase DNA N-glycosylase activity, and DNA polymerase A domain
V7AJL3_PHAVU, V7AT39_PHAVU, V7B2E7_PHAVU, V7B8X0_PHAVU, V7BKD1_PHAVU, V7BLI5_PHAVU, V7BVU6_PHAVU, V7C5I7_PHAVU, V7C933_PHAVU, V7C9Q8_PHAVU, V7CDE7_PHAVU -> Methyladenine glycosylase, and DNA polymerase A domain
V7AT39_PHAVU, V7B8X0_PHAVU, V7BKD1_PHAVU, V7BLI5_PHAVU, V7CDE7_PHAVU -> DNA polymerase A domain, and Transcription factor DIVARICATA-like
V7ASK8_PHAVU, V7AUC1_PHAVU, V7AWI3_PHAVU, V7B6N3_PHAVU, V7BA66_PHAVU -> Alkylbase DNA N-glycosylase activity, and Pyrimidine 5-nucleotidase
V7AD96_PHAVU, V7ANU4_PHAVU, V7AQQ6_PHAVU, V7AXY2_PHAVU, V7AZL8_PHAVU, V7B288_PHAVU, V7B442_PHAVU, V7B6N4_PHAVU, V7BE78_PHAVU, V7BGN6_PHAVU, V7BPY6_PHAVU, V7BQA9_PHAVU, V7BRN1_PHAVU, V7BSZ9_PHAVU, V7BUF9_PHAVU, V7BUG3_PHAVU, V7BX58_PHAVU, V7C407_PHAVU, V7C4S0_PHAVU, V7CBU9_PHAVU, V7CES9_PHAVU, V7CHS8_PHAVU, V7CIL2_PHAVU, V7CKJ2_PHAVU, V7CL64_PHAVU, V7CLM7_PHAVU, V7CNE4_PHAVU, V7CQM9_PHAVU, V7CQV3_PHAVU, V7CU25_PHAVU, V7CUD3_PHAVU, V7CUT2_PHAVU, V7CV44_PHAVU, V7CVE7_PHAVU, V7CVX8_PHAVU, V7CY78_PHAVU, V7CYY9_PHAVU, V7D1U5_PHAVU, V7D1U9_PHAVU -> Peroxisome organization, and Mpv17/PMP22
sec61, V7AH75_PHAVU, V7AKD3_PHAVU, V7AM96_PHAVU, V7AXN3_PHAVU, V7AY71_PHAVU, V7BB77_PHAVU, V7BL47_PHAVU, V7BU33_PHAVU, V7BW28_PHAVU, V7BWZ0_PHAVU, V7C4V4_PHAVU -> Post-translational protein targeting to membrane, translocation, and Protein translocase SecE domain superfamily
V7AD96_PHAVU, V7ANU4_PHAVU, V7AQQ6_PHAVU, V7AXY2_PHAVU, V7AZL8_PHAVU, V7B288_PHAVU, V7B442_PHAVU, V7B6N4_PHAVU, V7BE78_PHAVU, V7BPY6_PHAVU, V7BQA9_PHAVU, V7BSZ9_PHAVU, V7BUG3_PHAVU, V7BX58_PHAVU, V7C407_PHAVU, V7CBU9_PHAVU, V7CES9_PHAVU, V7CHS8_PHAVU, V7CIL2_PHAVU, V7CKJ2_PHAVU, V7CL64_PHAVU, V7CLM7_PHAVU, V7CNE4_PHAVU, V7CQM9_PHAVU, V7CQV3_PHAVU, V7CU25_PHAVU, V7CUD3_PHAVU, V7CUT2_PHAVU, V7CVE7_PHAVU, V7CVX8_PHAVU, V7CY78_PHAVU, V7CYY9_PHAVU, V7D1U5_PHAVU, V7D1U9_PHAVU -> Peroxisome organization, and acyl-CoA binding
V7AD96_PHAVU, V7AQQ6_PHAVU, V7AXY2_PHAVU, V7AZL8_PHAVU, V7B288_PHAVU, V7B6N4_PHAVU, V7BE78_PHAVU, V7BPY6_PHAVU, V7BQA9_PHAVU, V7BSZ9_PHAVU, V7BUG3_PHAVU, V7C407_PHAVU, V7CBU9_PHAVU, V7CES9_PHAVU, V7CHS8_PHAVU, V7CKJ2_PHAVU, V7CL64_PHAVU, V7CLM7_PHAVU, V7CQM9_PHAVU, V7CQV3_PHAVU, V7CU25_PHAVU, V7CUT2_PHAVU, V7CVE7_PHAVU, V7CVX8_PHAVU, V7CY78_PHAVU, V7CYY9_PHAVU, V7D1U5_PHAVU, V7D1U9_PHAVU -> Class I peroxisomal membrane protein import, and Peroxisomal membrane transport
V7AD96_PHAVU, V7AQQ6_PHAVU, V7AXY2_PHAVU, V7AZL8_PHAVU, V7B288_PHAVU, V7B6N4_PHAVU, V7BPY6_PHAVU, V7BQA9_PHAVU, V7BUG3_PHAVU, V7CBU9_PHAVU, V7CES9_PHAVU, V7CHS8_PHAVU, V7CKJ2_PHAVU, V7CQM9_PHAVU, V7CQV3_PHAVU, V7CU25_PHAVU, V7CUT2_PHAVU, V7CVE7_PHAVU, V7CVX8_PHAVU, V7CY78_PHAVU, V7CYY9_PHAVU, V7D1U5_PHAVU, V7D1U9_PHAVU -> Class I peroxisomal membrane protein import, and Peroxisomal membrane transport
V7AD96_PHAVU, V7AQQ6_PHAVU, V7AXY2_PHAVU, V7B288_PHAVU, V7B6N4_PHAVU, V7CBU9_PHAVU, V7CQV3_PHAVU, V7CU25_PHAVU, V7CVE7_PHAVU, V7CYY9_PHAVU, V7D1U5_PHAVU -> Regulation of peroxisome size, and Mitochondria fission 1 protein
V7AD96_PHAVU, V7AQQ6_PHAVU, V7CBU9_PHAVU, V7CQV3_PHAVU, V7CVE7_PHAVU -> Protein import into peroxisome membrane, and Mitochondria fission 1 protein
sec61, V7AH75_PHAVU, V7AKD3_PHAVU, V7AXN3_PHAVU, V7BB77_PHAVU, V7BU33_PHAVU, V7BWZ0_PHAVU -> Translocon complex, and Protein translocase SecE domain superfamily
V7AZL8_PHAVU, V7BPY6_PHAVU, V7BQA9_PHAVU, V7BUG3_PHAVU, V7CES9_PHAVU, V7CUT2_PHAVU -> Peroxisomal importomer complex, and Peroxisome targeting sequence binding
V7AGP7_PHAVU, V7APT8_PHAVU, V7ARL1_PHAVU, V7AUF2_PHAVU, V7AXU0_PHAVU, V7B2T7_PHAVU, V7B535_PHAVU, V7BFM2_PHAVU, V7BG66_PHAVU, V7BI33_PHAVU, V7BPA7_PHAVU, V7BPK1_PHAVU, V7BPL3_PHAVU, V7BQ78_PHAVU, V7BQL2_PHAVU, V7BR20_PHAVU, V7C0G0_PHAVU, V7C1I8_PHAVU, V7CB28_PHAVU, V7CSK8_PHAVU, V7CU86_PHAVU, V7CYI7_PHAVU, V7CZ43_PHAVU -> Mixed, incl. Peptidase S1, PA clan, chymotrypsin-like fold, and Peptidase M16, C-terminal
V7AGP7_PHAVU, V7AXU0_PHAVU, V7B2T7_PHAVU, V7B535_PHAVU, V7BG66_PHAVU, V7BI33_PHAVU, V7BPA7_PHAVU, V7BPL3_PHAVU, V7BQ78_PHAVU, V7BQL2_PHAVU, V7BR20_PHAVU, V7C0G0_PHAVU, V7C1I8_PHAVU, V7CB28_PHAVU, V7CSK8_PHAVU, V7CZ43_PHAVU -> Peptidase S1, PA clan, chymotrypsin-like fold, and Peptidase M16, C-terminal
V7B2T7_PHAVU, V7BPA7_PHAVU, V7BPL3_PHAVU, V7BQ78_PHAVU, V7BQL2_PHAVU, V7BR20_PHAVU, V7C0G0_PHAVU, V7C1I8_PHAVU, V7CB28_PHAVU, V7CSK8_PHAVU, V7CZ43_PHAVU -> Peptidase S1C, and Peptidase M16, C-terminal
V7B2T7_PHAVU, V7BPL3_PHAVU, V7BQ78_PHAVU, V7BR20_PHAVU, V7C1I8_PHAVU, V7CZ43_PHAVU -> Peptidase S1C, and Trypsin
V7B1V8_PHAVU, V7B6T6_PHAVU, V7BGD7_PHAVU, V7BJ78_PHAVU, V7CHM8_PHAVU -> HAD-superfamily hydrolase, subfamily IA, REG-2-like, and Phenazine biosynthesis PhzF protein
V7AQ42_PHAVU, V7AXG8_PHAVU, V7B8P3_PHAVU, V7BBY6_PHAVU, V7BD43_PHAVU, V7BGN9_PHAVU, V7BXM0_PHAVU, V7CDD0_PHAVU, V7CM10_PHAVU, V7CV95_PHAVU, V7CXK0_PHAVU -> Mixed, incl. Lipocalin/cytosolic fatty-acid binding domain, and (R)-2-hydroxyglutarate dehydrogenase activity
V7AXG8_PHAVU, V7B8P3_PHAVU, V7BBY6_PHAVU, V7BGN9_PHAVU, V7CDD0_PHAVU -> Lipocalin/cytosolic fatty-acid binding domain, and Mpv17/PMP22
V7AV09_PHAVU, V7BHL6_PHAVU, V7BV43_PHAVU, V7BZY3_PHAVU, V7CIG3_PHAVU -> START domain, and Mpv17/PMP22
V7ADM1_PHAVU, V7AFF3_PHAVU, V7AFS9_PHAVU, V7AHR2_PHAVU, V7AJ01_PHAVU, V7AQ54_PHAVU, V7ATC7_PHAVU, V7AW23_PHAVU, V7AY08_PHAVU, V7AZH6_PHAVU, V7B0B0_PHAVU, V7B0U2_PHAVU, V7B5M6_PHAVU, V7B6S3_PHAVU, V7B947_PHAVU, V7BBC4_PHAVU, V7BBM7_PHAVU, V7BDB8_PHAVU, V7BIB2_PHAVU, V7BJR8_PHAVU, V7BN04_PHAVU, V7BTJ6_PHAVU, V7BVN4_PHAVU, V7BX64_PHAVU, V7BXE5_PHAVU, V7BYZ5_PHAVU, V7BZX8_PHAVU, V7C1V4_PHAVU, V7C435_PHAVU, V7C4E9_PHAVU, V7C6D4_PHAVU, V7C6K9_PHAVU, V7C7D4_PHAVU, V7C7M6_PHAVU, V7C7U6_PHAVU, V7CB66_PHAVU, V7CBF1_PHAVU, V7CC05_PHAVU, V7CCA8_PHAVU, V7CG22_PHAVU, V7CHA4_PHAVU, V7CIF4_PHAVU, V7CLU2_PHAVU, V7CMA0_PHAVU, V7CN16_PHAVU, V7CSJ5_PHAVU, V7CTN5_PHAVU, V7CZJ0_PHAVU, V7D059_PHAVU, V7D0T3_PHAVU -> Sealing of the nuclear envelope (NE) by ESCRT-III, and Endosomal Sorting Complex Required For Transport (ESCRT)
V7ADM1_PHAVU, V7AFF3_PHAVU, V7AFS9_PHAVU, V7AHR2_PHAVU, V7AJ01_PHAVU, V7AQ54_PHAVU, V7ATC7_PHAVU, V7AW23_PHAVU, V7AY08_PHAVU, V7AZH6_PHAVU, V7B0B0_PHAVU, V7B0U2_PHAVU, V7B947_PHAVU, V7BBC4_PHAVU, V7BBM7_PHAVU, V7BDB8_PHAVU, V7BIB2_PHAVU, V7BJR8_PHAVU, V7BN04_PHAVU, V7BTJ6_PHAVU, V7BVN4_PHAVU, V7BX64_PHAVU, V7BXE5_PHAVU, V7BYZ5_PHAVU, V7BZX8_PHAVU, V7C1V4_PHAVU, V7C435_PHAVU, V7C6D4_PHAVU, V7C7D4_PHAVU, V7C7M6_PHAVU, V7C7U6_PHAVU, V7CB66_PHAVU, V7CBF1_PHAVU, V7CCA8_PHAVU, V7CG22_PHAVU, V7CHA4_PHAVU, V7CIF4_PHAVU, V7CLU2_PHAVU, V7CMA0_PHAVU, V7CN16_PHAVU, V7CSJ5_PHAVU, V7CTN5_PHAVU, V7CZJ0_PHAVU, V7D059_PHAVU, V7D0T3_PHAVU -> Sealing of the nuclear envelope (NE) by ESCRT-III, and Endosomal Sorting Complex Required For Transport (ESCRT)
V7ADM1_PHAVU, V7AFF3_PHAVU, V7AFS9_PHAVU, V7AHR2_PHAVU, V7AJ01_PHAVU, V7ATC7_PHAVU, V7AW23_PHAVU, V7AY08_PHAVU, V7AZH6_PHAVU, V7B0U2_PHAVU, V7B947_PHAVU, V7BBC4_PHAVU, V7BBM7_PHAVU, V7BDB8_PHAVU, V7BIB2_PHAVU, V7BJR8_PHAVU, V7BN04_PHAVU, V7BVN4_PHAVU, V7BX64_PHAVU, V7BXE5_PHAVU, V7BYZ5_PHAVU, V7C1V4_PHAVU, V7C435_PHAVU, V7C6D4_PHAVU, V7C7D4_PHAVU, V7C7M6_PHAVU, V7CB66_PHAVU, V7CCA8_PHAVU, V7CG22_PHAVU, V7CHA4_PHAVU, V7CIF4_PHAVU, V7CMA0_PHAVU, V7CN16_PHAVU, V7CSJ5_PHAVU, V7CTN5_PHAVU, V7CZJ0_PHAVU, V7D059_PHAVU, V7D0T3_PHAVU -> Endosomal Sorting Complex Required For Transport (ESCRT), and Regulator of Vps4 activity in the MVB pathway
V7ADM1_PHAVU, V7AFF3_PHAVU, V7AFS9_PHAVU, V7AHR2_PHAVU, V7AJ01_PHAVU, V7ATC7_PHAVU, V7AW23_PHAVU, V7AY08_PHAVU, V7AZH6_PHAVU, V7B947_PHAVU, V7BBM7_PHAVU, V7BIB2_PHAVU, V7BJR8_PHAVU, V7BN04_PHAVU, V7BVN4_PHAVU, V7BX64_PHAVU, V7BYZ5_PHAVU, V7C435_PHAVU, V7C6D4_PHAVU, V7C7D4_PHAVU, V7C7M6_PHAVU, V7CB66_PHAVU, V7CCA8_PHAVU, V7CG22_PHAVU, V7CIF4_PHAVU, V7CMA0_PHAVU, V7CN16_PHAVU, V7CSJ5_PHAVU, V7CTN5_PHAVU, V7CZJ0_PHAVU, V7D059_PHAVU, V7D0T3_PHAVU -> Endosomal Sorting Complex Required For Transport (ESCRT), and Regulator of Vps4 activity in the MVB pathway
V7ADM1_PHAVU, V7AFF3_PHAVU, V7AFS9_PHAVU, V7AHR2_PHAVU, V7AJ01_PHAVU, V7ATC7_PHAVU, V7AW23_PHAVU, V7AY08_PHAVU, V7AZH6_PHAVU, V7B947_PHAVU, V7BBM7_PHAVU, V7BIB2_PHAVU, V7BJR8_PHAVU, V7BN04_PHAVU, V7BVN4_PHAVU, V7BX64_PHAVU, V7C435_PHAVU, V7C6D4_PHAVU, V7CB66_PHAVU, V7CCA8_PHAVU, V7CIF4_PHAVU, V7CMA0_PHAVU, V7CN16_PHAVU, V7CTN5_PHAVU, V7CZJ0_PHAVU, V7D059_PHAVU, V7D0T3_PHAVU -> Endosomal Sorting Complex Required For Transport (ESCRT)
V7ADM1_PHAVU, V7AFF3_PHAVU, V7AFS9_PHAVU, V7AHR2_PHAVU, V7AJ01_PHAVU, V7ATC7_PHAVU, V7AW23_PHAVU, V7AZH6_PHAVU, V7B947_PHAVU, V7BBM7_PHAVU, V7BIB2_PHAVU, V7BJR8_PHAVU, V7BN04_PHAVU, V7BVN4_PHAVU, V7BX64_PHAVU, V7C435_PHAVU, V7C6D4_PHAVU, V7CB66_PHAVU, V7CMA0_PHAVU, V7CTN5_PHAVU, V7CZJ0_PHAVU, V7D0T3_PHAVU -> ESCRT complex, and MIT domain superfamily
V7ADM1_PHAVU, V7AFF3_PHAVU, V7AJ01_PHAVU, V7AW23_PHAVU, V7BJR8_PHAVU, V7BN04_PHAVU, V7C435_PHAVU, V7CB66_PHAVU, V7CMA0_PHAVU, V7CTN5_PHAVU, V7CZJ0_PHAVU, V7D0T3_PHAVU -> ESCRT complex
V7AFF3_PHAVU, V7AJ01_PHAVU, V7AW23_PHAVU, V7BN04_PHAVU, V7C435_PHAVU, V7CTN5_PHAVU, V7D0T3_PHAVU -> ESCRT III complex, and Snf8/Vps36 family
V7AFS9_PHAVU, V7B947_PHAVU, V7BIB2_PHAVU, V7BVN4_PHAVU, V7BX64_PHAVU -> MIT domain superfamily, and Vacuolar protein sorting-associated protein Vta1-like
V7AEB0_PHAVU, V7AID0_PHAVU, V7ARM2_PHAVU, V7AYN0_PHAVU, V7B624_PHAVU, V7BBE8_PHAVU, V7BFT5_PHAVU, V7BJX8_PHAVU, V7C2Y8_PHAVU, V7C696_PHAVU, V7C909_PHAVU, V7CKJ3_PHAVU, V7CLM9_PHAVU, V7CMX9_PHAVU, V7CWI7_PHAVU, V7CWK7_PHAVU -> Oligosaccharyltransferase complex, and Glycoside hydrolase family 63
V7AHZ1_PHAVU, V7BGN3_PHAVU, V7BMI5_PHAVU, V7BPS9_PHAVU, V7BWQ9_PHAVU, V7C0K4_PHAVU, V7CDY4_PHAVU, V7CFR4_PHAVU, V7CKK0_PHAVU, V7CMW2_PHAVU -> Mixed, incl. Spartin-like, and Seipin family
V7AHZ1_PHAVU, V7BGN3_PHAVU, V7CDY4_PHAVU, V7CFR4_PHAVU, V7CKK0_PHAVU -> Spartin-like, and Guanylate-binding protein, N-terminal
V7AID0_PHAVU, V7ARM2_PHAVU, V7B624_PHAVU, V7BBE8_PHAVU, V7BFT5_PHAVU, V7BJX8_PHAVU, V7C2Y8_PHAVU, V7C696_PHAVU, V7CLM9_PHAVU, V7CWI7_PHAVU -> Oligosaccharyltransferase complex, and Oligosaccharyl transferase activity
V7AID0_PHAVU, V7ARM2_PHAVU, V7BBE8_PHAVU, V7CLM9_PHAVU, V7CWI7_PHAVU -> Oligosaccharyltransferase complex
V7AIE4_PHAVU, V7AS34_PHAVU, V7AUX9_PHAVU, V7AYH6_PHAVU, V7B396_PHAVU, V7B997_PHAVU, V7BAK2_PHAVU, V7BB84_PHAVU, V7BBZ3_PHAVU, V7BCJ7_PHAVU, V7BF73_PHAVU, V7BJW6_PHAVU, V7BKJ4_PHAVU, V7BMQ1_PHAVU, V7BPD8_PHAVU, V7BPG2_PHAVU, V7BQN7_PHAVU, V7BQP6_PHAVU, V7BS28_PHAVU, V7BVR3_PHAVU, V7C1L8_PHAVU, V7C1M1_PHAVU, V7C247_PHAVU, V7C288_PHAVU, V7C2L7_PHAVU, V7C3M7_PHAVU, V7C7V8_PHAVU, V7C966_PHAVU, V7CA37_PHAVU, V7CG13_PHAVU, V7CG83_PHAVU, V7CHB6_PHAVU, V7CK52_PHAVU, V7CKH4_PHAVU, V7CN28_PHAVU, V7CPS3_PHAVU, V7CV89_PHAVU, V7CX73_PHAVU, V7CXR8_PHAVU -> Mixed, incl. Prolyl 4-hydroxylase, and TRAM/LAG1/CLN8 homology domain
V7AIE4_PHAVU, V7AS34_PHAVU, V7AUX9_PHAVU, V7AYH6_PHAVU, V7B396_PHAVU, V7B997_PHAVU, V7BB84_PHAVU, V7BCJ7_PHAVU, V7BJW6_PHAVU, V7BKJ4_PHAVU, V7BMQ1_PHAVU, V7BPD8_PHAVU, V7BPG2_PHAVU, V7BQN7_PHAVU, V7BVR3_PHAVU, V7C1L8_PHAVU, V7C1M1_PHAVU, V7C247_PHAVU, V7C288_PHAVU, V7C3M7_PHAVU, V7C7V8_PHAVU, V7CG13_PHAVU, V7CHB6_PHAVU, V7CK52_PHAVU, V7CKH4_PHAVU, V7CN28_PHAVU, V7CPS3_PHAVU, V7CV89_PHAVU -> Mixed, incl. Prolyl 4-hydroxylase, and Proline metabolism
